Pathway: beta-Lactam resistance - Corynebacterium tuberculostearicum
KEGG pathway ctub01501
Organism: Corynebacterium tuberculostearicum (Prokaryotes > Bacteria > Actinomycetota > Corynebacterium)
Projected from a reference pathway through KEGG orthologs, so not all of it need apply to this organism.
Class: Human Diseases > Drug resistance: antimicrobial

Interactions and regulation (reference wiring, genes placed by orthology):
  beta-Lactam antibiotics inhibits I6I74_01390 [ftsI].

Genes:
  I6I74_04310: glycoside hydrolase family 3 protein [K01207; EC 3.2.1.52]
  I6I74_01390: penicillin-binding protein 2 [K03587; EC 3.4.16.4]
